Organism: Medicago truncatula
Source: MapMan bin assignment (PLAZA 5.0)

Primary active (250):
Medtr0005s0140, Medtr0019s0020, Medtr0021s0360, Medtr0196s0020, Medtr0874s0020, Medtr1g009720, Medtr1g009760, Medtr1g011640, Medtr1g011650, Medtr1g025560, Medtr1g050525, Medtr1g054935, Medtr1g054960, Medtr1g057830, Medtr1g059830, Medtr1g063170, Medtr1g063920, Medtr1g064540, Medtr1g069450, Medtr1g086080, Medtr1g086095, Medtr1g086150, Medtr1g088680, Medtr1g093990, Medtr1g094660,
Medtr1g096580, Medtr1g099280, Medtr1g099570, Medtr1g108340, Medtr1g112870, Medtr1g115430, Medtr1g115790, Medtr1g492950, Medtr2g018320, Medtr2g018350, Medtr2g018530, Medtr2g019020, Medtr2g035840, Medtr2g036380, Medtr2g036650, Medtr2g038310, Medtr2g062790, Medtr2g067760, Medtr2g078080, Medtr2g079980, Medtr2g090610, Medtr2g093210, Medtr2g095390, Medtr2g099690, Medtr2g101090,
Medtr2g101400, Medtr2g102640, Medtr2g102660, Medtr2g102670, Medtr2g104860, Medtr2g105190, Medtr2g105830, Medtr2g436680, Medtr2g436710, Medtr2g436730, Medtr2g449840, Medtr2g451450, Medtr3g007240, Medtr3g011820, Medtr3g011840, Medtr3g037330, Medtr3g056645, Medtr3g056675, Medtr3g056700, Medtr3g056705, Medtr3g080220, Medtr3g086430, Medtr3g087350, Medtr3g093430, Medtr3g096410,
Medtr3g097560, Medtr3g099990, Medtr3g103070, Medtr3g103270, Medtr3g105190, Medtr3g107800, Medtr3g107870, Medtr3g108800, Medtr3g112500, Medtr3g437870, Medtr3g437990, Medtr3g463680, Medtr4g005280, Medtr4g005410, Medtr4g007030, Medtr4g008170, Medtr4g008650, Medtr4g011620, Medtr4g011630, Medtr4g011640, Medtr4g043690, Medtr4g054020, Medtr4g058000, Medtr4g061090, Medtr4g071070,
Medtr4g072050, Medtr4g073800, Medtr4g076900, Medtr4g076940, Medtr4g076970, Medtr4g077930, Medtr4g081190, Medtr4g093845, Medtr4g094010, Medtr4g094050, Medtr4g094060, Medtr4g094090, Medtr4g094232, Medtr4g094695, Medtr4g094985, Medtr4g096990, Medtr4g107500, Medtr4g108153, Medtr4g108163, Medtr4g108170, Medtr4g108210, Medtr4g108240, Medtr4g109720, Medtr4g112430, Medtr4g113070,
Medtr4g115970, Medtr4g116540, Medtr4g116950, Medtr4g123850, Medtr4g123990, Medtr4g124000, Medtr4g124040, Medtr4g124050, Medtr4g127580, Medtr4g127710, Medtr5g009720, Medtr5g010420, Medtr5g015590, Medtr5g021690, Medtr5g025470, Medtr5g029750, Medtr5g033030, Medtr5g033080, Medtr5g033320, Medtr5g037210, Medtr5g070320, Medtr5g075955, Medtr5g075960, Medtr5g094130, Medtr5g094810,
Medtr5g094830, Medtr5g096390, Medtr6g006910, Medtr6g008800, Medtr6g008820, Medtr6g009030, Medtr6g009070, Medtr6g009080, Medtr6g009090, Medtr6g009110, Medtr6g009150, Medtr6g009200, Medtr6g011310, Medtr6g011680, Medtr6g016470, Medtr6g017185, Medtr6g034220, Medtr6g034230, Medtr6g034265, Medtr6g034270, Medtr6g034310, Medtr6g034335, Medtr6g034350, Medtr6g034755, Medtr6g066240,
Medtr6g078080, Medtr6g084320, Medtr6g088670, Medtr6g465300, Medtr7g007770, Medtr7g009420, Medtr7g009485, Medtr7g009520, Medtr7g009550, Medtr7g009590, Medtr7g023340, Medtr7g033710, Medtr7g051100, Medtr7g073480, Medtr7g081010, Medtr7g083720, Medtr7g086110, Medtr7g090330, Medtr7g091380, Medtr7g095710, Medtr7g098300, Medtr7g098320, Medtr7g098370, Medtr7g098690, Medtr7g098740,
Medtr7g098750, Medtr7g098760, Medtr7g098780, Medtr7g098800, Medtr7g098890, Medtr7g100110, Medtr7g100120, Medtr7g101170, Medtr7g101780, Medtr7g102070, Medtr7g104100, Medtr7g104110, Medtr7g104130, Medtr7g104150, Medtr7g106880, Medtr7g117500, Medtr7g407080, Medtr8g006790, Medtr8g009640, Medtr8g012390, Medtr8g013780, Medtr8g014360, Medtr8g015970, Medtr8g015980, Medtr8g016010,
Medtr8g016020, Medtr8g016070, Medtr8g018290, Medtr8g022270, Medtr8g027160, Medtr8g040170, Medtr8g040620, Medtr8g042520, Medtr8g044210, Medtr8g045070, Medtr8g059150, Medtr8g061970, Medtr8g062150, Medtr8g063880, Medtr8g066690, Medtr8g069920, Medtr8g076150, Medtr8g078370, Medtr8g079250, Medtr8g080050, Medtr8g090125, Medtr8g093840, Medtr8g099190, Medtr8g103450, Medtr8g446010

Carrier-mediated (1110):
Medtr0002s1180, Medtr0003s0470, Medtr0004s0650, Medtr0008s0130, Medtr0008s0170, Medtr0009s0370, Medtr0011s0320, Medtr0028s0090, Medtr0031s0060, Medtr0039s0080, Medtr0050s0160, Medtr0096s0100, Medtr0103s0090, Medtr0119s0010, Medtr0119s0020, Medtr0172s0020, Medtr0204s0020, Medtr0204s0040, Medtr0236s0050, Medtr0294s0020, Medtr0312s0020, Medtr0366s0020, Medtr0459s0020, Medtr0531s0020, Medtr0658s0030,
Medtr0662s0010, Medtr1040s0010, Medtr1194s0010, Medtr1396s0010, Medtr1626s0010, Medtr1g007180, Medtr1g007240, Medtr1g007270, Medtr1g007380, Medtr1g007540, Medtr1g007580, Medtr1g009170, Medtr1g009200, Medtr1g010210, Medtr1g010270, Medtr1g011840, Medtr1g012030, Medtr1g012590, Medtr1g012790, Medtr1g014220, Medtr1g014250, Medtr1g014510, Medtr1g014790, Medtr1g015820, Medtr1g016120,
Medtr1g016450, Medtr1g021120, Medtr1g021740, Medtr1g022315, Medtr1g023180, Medtr1g026590, Medtr1g026740, Medtr1g026750, Medtr1g026770, Medtr1g026910, Medtr1g028460, Medtr1g028600, Medtr1g029190, Medtr1g029380, Medtr1g029750, Medtr1g030320, Medtr1g030400, Medtr1g030580, Medtr1g030600, Medtr1g030660, Medtr1g030890, Medtr1g036280, Medtr1g038560, Medtr1g038600, Medtr1g038630,
Medtr1g041695, Medtr1g041815, Medtr1g041835, Medtr1g041875, Medtr1g041885, Medtr1g042310, Medtr1g043200, Medtr1g043220, Medtr1g043290, Medtr1g043400, Medtr1g045870, Medtr1g046730, Medtr1g050328, Medtr1g050462, Medtr1g050550, Medtr1g051120, Medtr1g052205, Medtr1g057460, Medtr1g059080, Medtr1g061710, Medtr1g062130, Medtr1g068630, Medtr1g068720, Medtr1g069930, Medtr1g069935,
Medtr1g070175, Medtr1g070470, Medtr1g071120, Medtr1g071530, Medtr1g073980, Medtr1g073990, Medtr1g074020, Medtr1g074070, Medtr1g074120, Medtr1g074160, Medtr1g074930, Medtr1g074940, Medtr1g075440, Medtr1g075640, Medtr1g077840, Medtr1g081900, Medtr1g082440, Medtr1g082450, Medtr1g084140, Medtr1g084940, Medtr1g085090, Medtr1g087840, Medtr1g088430, Medtr1g088870, Medtr1g088995,
Medtr1g090330, Medtr1g092700, Medtr1g092870, Medtr1g092880, Medtr1g093020, Medtr1g093030, Medtr1g094620, Medtr1g095780, Medtr1g096910, Medtr1g097890, Medtr1g098240, Medtr1g099010, Medtr1g099580, Medtr1g100180, Medtr1g100860, Medtr1g101500, Medtr1g103530, Medtr1g103540, Medtr1g104750, Medtr1g104770, Medtr1g104780, Medtr1g105410, Medtr1g105980, Medtr1g105990, Medtr1g105995,
Medtr1g106000, Medtr1g106085, Medtr1g107450, Medtr1g107485, Medtr1g108390, Medtr1g108810, Medtr1g108840, Medtr1g108990, Medtr1g109060, Medtr1g109380, Medtr1g109390, Medtr1g111390, Medtr1g111510, Medtr1g111530, Medtr1g111540, Medtr1g111550, Medtr1g111740, Medtr1g112340, Medtr1g112950, Medtr1g112980, Medtr1g114210, Medtr1g116565, Medtr1g116650, Medtr1g116660, Medtr1g116930,
Medtr1g492640, Medtr2g005130, Medtr2g005410, Medtr2g006070, Medtr2g007260, Medtr2g007890, Medtr2g007960, Medtr2g007970, Medtr2g007990, Medtr2g008110, Medtr2g008140, Medtr2g008470, Medtr2g008820, Medtr2g009220, Medtr2g009980, Medtr2g010350, Medtr2g010370, Medtr2g010740, Medtr2g011520, Medtr2g011530, Medtr2g011540, Medtr2g011580, Medtr2g011600, Medtr2g012470, Medtr2g013310,
Medtr2g015470, Medtr2g016460, Medtr2g016710, Medtr2g017750, Medtr2g020710, Medtr2g022700, Medtr2g022980, Medtr2g025470, Medtr2g025480, Medtr2g026030, Medtr2g026140, Medtr2g026160, Medtr2g027030, Medtr2g027710, Medtr2g028230, Medtr2g029180, Medtr2g031750, Medtr2g031770, Medtr2g031790, Medtr2g031810, Medtr2g032610, Medtr2g032690, Medtr2g035430, Medtr2g036390, Medtr2g038470,
Medtr2g040100, Medtr2g045780, Medtr2g047968, Medtr2g048510, Medtr2g048720, Medtr2g049020, Medtr2g064310, Medtr2g064405, Medtr2g065550, Medtr2g070400, Medtr2g073070, Medtr2g073190, Medtr2g078240, Medtr2g078250, Medtr2g078340, Medtr2g078350, Medtr2g078930, Medtr2g078960, Medtr2g078970, Medtr2g078990, Medtr2g079020, Medtr2g079030, Medtr2g079490, Medtr2g081930, Medtr2g081950,
Medtr2g081960, Medtr2g084895, Medtr2g085160, Medtr2g088400, Medtr2g089520, Medtr2g093160, Medtr2g093180, Medtr2g093640, Medtr2g093650, Medtr2g094640, Medtr2g096300, Medtr2g096830, Medtr2g097580, Medtr2g097900, Medtr2g098070, Medtr2g098150, Medtr2g100400, Medtr2g101560, Medtr2g101590, Medtr2g101610, Medtr2g101640, Medtr2g101650, Medtr2g101920, Medtr2g102010, Medtr2g102243,
Medtr2g102340, Medtr2g102740, Medtr2g103510, Medtr2g104180, Medtr2g104250, Medtr2g104990, Medtr2g105640, Medtr2g435930, Medtr2g436310, Medtr2g436930, Medtr2g437580, Medtr2g437590, Medtr2g438150, Medtr2g438160, Medtr2g450710, Medtr2g460810, Medtr3g005010, Medtr3g005740, Medtr3g007910, Medtr3g008160, Medtr3g008170, Medtr3g008470, Medtr3g009530, Medtr3g010820, Medtr3g010850,
Medtr3g012420, Medtr3g014790, Medtr3g019050, Medtr3g023480, Medtr3g025800, Medtr3g028590, Medtr3g029510, Medtr3g031030, Medtr3g031160, Medtr3g031170, Medtr3g033730, Medtr3g037260, Medtr3g037270, Medtr3g049400, Medtr3g051190, Medtr3g055600, Medtr3g058630, Medtr3g058660, Medtr3g061390, Medtr3g062610, Medtr3g063240, Medtr3g063250, Medtr3g063490, Medtr3g063520, Medtr3g065350,
Medtr3g069420, Medtr3g069440, Medtr3g069500, Medtr3g069960, Medtr3g070000, Medtr3g071870, Medtr3g071880, Medtr3g071990, Medtr3g072110, Medtr3g072300, Medtr3g072380, Medtr3g072500, Medtr3g072520, Medtr3g072530, Medtr3g072560, Medtr3g072870, Medtr3g073730, Medtr3g073780, Medtr3g073920, Medtr3g073940, Medtr3g073950, Medtr3g074270, Medtr3g074320, Medtr3g074340, Medtr3g074370,
Medtr3g074380, Medtr3g074390, Medtr3g074400, Medtr3g074410, Medtr3g074490, Medtr3g075120, Medtr3g077640, Medtr3g077670, Medtr3g078270, Medtr3g080090, Medtr3g080240, Medtr3g080390, Medtr3g080870, Medtr3g080990, Medtr3g081580, Medtr3g081630, Medtr3g081640, Medtr3g081690, Medtr3g082050, Medtr3g082180, Medtr3g082670, Medtr3g082700, Medtr3g083850, Medtr3g083960, Medtr3g084110,
Medtr3g084960, Medtr3g085820, Medtr3g086440, Medtr3g087730, Medtr3g087740, Medtr3g087820, Medtr3g088440, Medtr3g088455, Medtr3g088460, Medtr3g088465, Medtr3g088475, Medtr3g089125, Medtr3g090550, Medtr3g090820, Medtr3g090940, Medtr3g090950, Medtr3g092030, Medtr3g092090, Medtr3g093010, Medtr3g093060, Medtr3g093270, Medtr3g093290, Medtr3g093450, Medtr3g094090, Medtr3g094260,
Medtr3g094270, Medtr3g094320, Medtr3g094870, Medtr3g095130, Medtr3g095420, Medtr3g095440, Medtr3g095450, Medtr3g095460, Medtr3g096310, Medtr3g096380, Medtr3g096760, Medtr3g096800, Medtr3g096830, Medtr3g096840, Medtr3g097220, Medtr3g098460, Medtr3g098910, Medtr3g098930, Medtr3g099150, Medtr3g099700, Medtr3g099720, Medtr3g099740, Medtr3g099750, Medtr3g099780, Medtr3g100570,
Medtr3g100980, Medtr3g102620, Medtr3g103230, Medtr3g104400, Medtr3g104500, Medtr3g104600, Medtr3g104810, Medtr3g107470, Medtr3g107510, Medtr3g107730, Medtr3g108190, Medtr3g109070, Medtr3g109950, Medtr3g110420, Medtr3g110430, Medtr3g110660, Medtr3g110700, Medtr3g110880, Medtr3g111020, Medtr3g111350, Medtr3g112450, Medtr3g112460, Medtr3g112470, Medtr3g112480, Medtr3g114810,
Medtr3g115090, Medtr3g116060, Medtr3g116240, Medtr3g118530, Medtr3g461430, Medtr3g461440, Medtr3g461470, Medtr3g461480, Medtr3g462070, Medtr3g462140, Medtr3g462280, Medtr3g462710, Medtr3g463080, Medtr3g463360, Medtr3g464210, Medtr3g465440, Medtr3g465510, Medtr3g465680, Medtr3g466040, Medtr3g466110, Medtr3g498715, Medtr4g005090, Medtr4g005330, Medtr4g006710, Medtr4g008150,
Medtr4g011280, Medtr4g011460, Medtr4g011600, Medtr4g011970, Medtr4g012850, Medtr4g013205, Medtr4g013240, Medtr4g013245, Medtr4g015080, Medtr4g016720, Medtr4g016730, Medtr4g018750, Medtr4g018760, Medtr4g018770, Medtr4g019580, Medtr4g024930, Medtr4g027920, Medtr4g029520, Medtr4g030040, Medtr4g030210, Medtr4g030900, Medtr4g033310, Medtr4g033315, Medtr4g033325, Medtr4g033330,
Medtr4g033375, Medtr4g033385, Medtr4g033390, Medtr4g033395, Medtr4g036550, Medtr4g037690, Medtr4g037755, Medtr4g048000, Medtr4g050990, Medtr4g051552, Medtr4g055290, Medtr4g055610, Medtr4g055637, Medtr4g057850, Medtr4g057865, Medtr4g057890, Medtr4g058860, Medtr4g063040, Medtr4g064820, Medtr4g064893, Medtr4g065007, Medtr4g065640, Medtr4g069500, Medtr4g071370, Medtr4g071390,
Medtr4g071420, Medtr4g071445, Medtr4g071465, Medtr4g072030, Medtr4g073010, Medtr4g073520, Medtr4g073690, Medtr4g073770, Medtr4g074050, Medtr4g075750, Medtr4g077740, Medtr4g078120, Medtr4g078545, Medtr4g081480, Medtr4g081490, Medtr4g081600, Medtr4g083570, Medtr4g083960, Medtr4g084620, Medtr4g084640, Medtr4g084870, Medtr4g088350, Medtr4g088545, Medtr4g090600, Medtr4g091370,
Medtr4g092770, Medtr4g092790, Medtr4g092960, Medtr4g094305, Medtr4g094325, Medtr4g094328, Medtr4g094330, Medtr4g094332, Medtr4g094335, Medtr4g094340, Medtr4g094342, Medtr4g094348, Medtr4g094352, Medtr4g094360, Medtr4g094362, Medtr4g094578, Medtr4g094660, Medtr4g095075, Medtr4g098800, Medtr4g098900, Medtr4g099260, Medtr4g099270, Medtr4g099450, Medtr4g100840, Medtr4g101380,
Medtr4g101860, Medtr4g102110, Medtr4g102190, Medtr4g103890, Medtr4g104510, Medtr4g105630, Medtr4g106720, Medtr4g106750, Medtr4g106990, Medtr4g107510, Medtr4g107530, Medtr4g107580, Medtr4g107610, Medtr4g107630, Medtr4g107670, Medtr4g113090, Medtr4g113270, Medtr4g114320, Medtr4g114340, Medtr4g114360, Medtr4g114710, Medtr4g115640, Medtr4g116030, Medtr4g116210, Medtr4g116770,
Medtr4g116790, Medtr4g118610, Medtr4g118770, Medtr4g119770, Medtr4g120720, Medtr4g123537, Medtr4g123583, Medtr4g123593, Medtr4g123900, Medtr4g124330, Medtr4g127090, Medtr4g127100, Medtr4g129650, Medtr4g131290, Medtr4g131800, Medtr4g131920, Medtr4g133230, Medtr4g133968, Medtr4g134730, Medtr4g415390, Medtr5g004620, Medtr5g005160, Medtr5g005990, Medtr5g006070, Medtr5g007060,
Medtr5g009500, Medtr5g009770, Medtr5g009780, Medtr5g009800, Medtr5g009810, Medtr5g010830, Medtr5g011440, Medtr5g011450, Medtr5g011540, Medtr5g012270, Medtr5g012290, Medtr5g012650, Medtr5g014150, Medtr5g016080, Medtr5g016270, Medtr5g017200, Medtr5g019490, Medtr5g019870, Medtr5g019950, Medtr5g019970, Medtr5g020270, Medtr5g021160, Medtr5g022110, Medtr5g022380, Medtr5g023240,
Medtr5g023260, Medtr5g024300, Medtr5g024520, Medtr5g024560, Medtr5g024580, Medtr5g024640, Medtr5g024660, Medtr5g024740, Medtr5g024770, Medtr5g024960, Medtr5g024970, Medtr5g025290, Medtr5g025330, Medtr5g025340, Medtr5g025370, Medtr5g025400, Medtr5g026350, Medtr5g026640, Medtr5g026780, Medtr5g030530, Medtr5g030580, Medtr5g032020, Medtr5g032420, Medtr5g032720, Medtr5g032750,
Medtr5g033100, Medtr5g034500, Medtr5g034910, Medtr5g034930, Medtr5g034970, Medtr5g034980, Medtr5g034990, Medtr5g035180, Medtr5g038060, Medtr5g038190, Medtr5g038380, Medtr5g038900, Medtr5g039730, Medtr5g041550, Medtr5g042150, Medtr5g044220, Medtr5g044710, Medtr5g044910, Medtr5g045520, Medtr5g045530, Medtr5g054730, Medtr5g054950, Medtr5g055000, Medtr5g055410, Medtr5g061860,
Medtr5g061880, Medtr5g063390, Medtr5g064750, Medtr5g065080, Medtr5g067460, Medtr5g067470, Medtr5g067530, Medtr5g067690, Medtr5g068140, Medtr5g068580, Medtr5g068790, Medtr5g069040, Medtr5g069630, Medtr5g070330, Medtr5g070670, Medtr5g071630, Medtr5g071827, Medtr5g071860, Medtr5g071990, Medtr5g073040, Medtr5g074320, Medtr5g074340, Medtr5g074360, Medtr5g074380, Medtr5g075300,
Medtr5g075680, Medtr5g077580, Medtr5g080050, Medtr5g081150, Medtr5g081630, Medtr5g081710, Medtr5g081910, Medtr5g082220, Medtr5g082540, Medtr5g082760, Medtr5g083560, Medtr5g083760, Medtr5g083770, Medtr5g085850, Medtr5g087930, Medtr5g088430, Medtr5g088450, Medtr5g088470, Medtr5g088730, Medtr5g088790, Medtr5g088840, Medtr5g089340, Medtr5g089390, Medtr5g090020, Medtr5g090280,
Medtr5g090290, Medtr5g090570, Medtr5g091600, Medtr5g092160, Medtr5g092600, Medtr5g094760, Medtr5g095235, Medtr5g095240, Medtr5g096200, Medtr5g096230, Medtr5g096250, Medtr5g096840, Medtr5g096850, Medtr5g099020, Medtr5g099280, Medtr5g099290, Medtr6g004220, Medtr6g005480, Medtr6g007340, Medtr6g007470, Medtr6g007610, Medtr6g007623, Medtr6g007633, Medtr6g007637, Medtr6g007687,
Medtr6g007697, Medtr6g007740, Medtr6g007743, Medtr6g007747, Medtr6g007750, Medtr6g007753, Medtr6g007757, Medtr6g007760, Medtr6g008690, Medtr6g011400, Medtr6g012750, Medtr6g015860, Medtr6g015940, Medtr6g016245, Medtr6g016270, Medtr6g016275, Medtr6g016295, Medtr6g018790, Medtr6g022780, Medtr6g022790, Medtr6g023065, Medtr6g023075, Medtr6g023770, Medtr6g024240, Medtr6g027190,
Medtr6g027200, Medtr6g027570, Medtr6g027580, Medtr6g027630, Medtr6g027650, Medtr6g027660, Medtr6g027680, Medtr6g032995, Medtr6g033100, Medtr6g033165, Medtr6g033280, Medtr6g033580, Medtr6g034015, Medtr6g034145, Medtr6g034515, Medtr6g034600, Medtr6g034975, Medtr6g036450, Medtr6g043810, Medtr6g043880, Medtr6g045483, Medtr6g047590, Medtr6g047610, Medtr6g047640, Medtr6g053320,
Medtr6g053510, Medtr6g065650, Medtr6g066380, Medtr6g069510, Medtr6g077870, Medtr6g081240, Medtr6g081300, Medtr6g081310, Medtr6g081390, Medtr6g081400, Medtr6g081410, Medtr6g081780, Medtr6g081810, Medtr6g081840, Medtr6g082540, Medtr6g086170, Medtr6g087040, Medtr6g087910, Medtr6g088375, Medtr6g088450, Medtr6g088805, Medtr6g091800, Medtr6g091910, Medtr6g092210, Medtr6g092820,
Medtr6g092840, Medtr6g092890, Medtr6g092940, Medtr6g092970, Medtr6g463330, Medtr7g005910, Medtr7g005930, Medtr7g006080, Medtr7g006100, Medtr7g006540, Medtr7g007430, Medtr7g007490, Medtr7g007850, Medtr7g009370, Medtr7g010750, Medtr7g010790, Medtr7g010820, Medtr7g011280, Medtr7g011310, Medtr7g011330, Medtr7g011350, Medtr7g013270, Medtr7g015870, Medtr7g017630, Medtr7g022870,
Medtr7g022890, Medtr7g028250, Medtr7g029015, Medtr7g029345, Medtr7g038910, Medtr7g039810, Medtr7g051830, Medtr7g051880, Medtr7g052600, Medtr7g052680, Medtr7g052895, Medtr7g052970, Medtr7g053000, Medtr7g053090, Medtr7g058520, Medtr7g062410, Medtr7g062430, Medtr7g064780, Medtr7g064800, Medtr7g064980, Medtr7g065080, Medtr7g066690, Medtr7g066780, Medtr7g067010, Medtr7g067450,
Medtr7g068340, Medtr7g068380, Medtr7g070210, Medtr7g072600, Medtr7g074060, Medtr7g074190, Medtr7g076310, Medtr7g076320, Medtr7g076520, Medtr7g076700, Medtr7g077830, Medtr7g079720, Medtr7g079850, Medtr7g080750, Medtr7g082270, Medtr7g082800, Medtr7g082810, Medtr7g083660, Medtr7g083790, Medtr7g084400, Medtr7g085870, Medtr7g086180, Medtr7g086510, Medtr7g086610, Medtr7g086690,
Medtr7g087370, Medtr7g087400, Medtr7g087410, Medtr7g087430, Medtr7g088790, Medtr7g088820, Medtr7g088825, Medtr7g089360, Medtr7g089910, Medtr7g089920, Medtr7g091690, Medtr7g092230, Medtr7g092240, Medtr7g092250, Medtr7g093290, Medtr7g094110, Medtr7g094450, Medtr7g095430, Medtr7g096870, Medtr7g096880, Medtr7g098040, Medtr7g098090, Medtr7g098150, Medtr7g098160, Medtr7g098180,
Medtr7g098200, Medtr7g098210, Medtr7g098220, Medtr7g098230, Medtr7g099750, Medtr7g099800, Medtr7g099820, Medtr7g100050, Medtr7g102810, Medtr7g102880, Medtr7g103300, Medtr7g104290, Medtr7g104300, Medtr7g107090, Medtr7g108480, Medtr7g109135, Medtr7g110000, Medtr7g110380, Medtr7g111260, Medtr7g111580, Medtr7g111830, Medtr7g113730, Medtr7g113960, Medtr7g113970, Medtr7g114250,
Medtr7g117030, Medtr7g117060, Medtr7g405710, Medtr7g405730, Medtr7g445250, Medtr7g445270, Medtr7g446340, Medtr8g006010, Medtr8g006050, Medtr8g006090, Medtr8g006120, Medtr8g006775, Medtr8g006780, Medtr8g007285, Medtr8g012900, Medtr8g019480, Medtr8g021180, Medtr8g022130, Medtr8g024240, Medtr8g024620, Medtr8g027975, Medtr8g028050, Medtr8g030600, Medtr8g031550, Medtr8g033030,
Medtr8g036660, Medtr8g036880, Medtr8g037170, Medtr8g037175, Medtr8g038580, Medtr8g038880, Medtr8g039070, Medtr8g039190, Medtr8g041390, Medtr8g042490, Medtr8g042770, Medtr8g042780, Medtr8g042820, Medtr8g042870, Medtr8g046550, Medtr8g059125, Medtr8g061090, Medtr8g062990, Medtr8g063220, Medtr8g063590, Medtr8g063840, Medtr8g063900, Medtr8g065630, Medtr8g065650, Medtr8g066975,
Medtr8g068550, Medtr8g068890, Medtr8g069390, Medtr8g069470, Medtr8g069775, Medtr8g069955, Medtr8g070830, Medtr8g071920, Medtr8g072350, Medtr8g072560, Medtr8g073100, Medtr8g073160, Medtr8g073340, Medtr8g076690, Medtr8g076700, Medtr8g076740, Medtr8g076760, Medtr8g076800, Medtr8g077300, Medtr8g077310, Medtr8g077830, Medtr8g077890, Medtr8g080120, Medtr8g081650, Medtr8g085260,
Medtr8g085630, Medtr8g086070, Medtr8g086080, Medtr8g086120, Medtr8g086430, Medtr8g086520, Medtr8g086535, Medtr8g087780, Medtr8g087810, Medtr8g088070, Medtr8g088080, Medtr8g088200, Medtr8g089320, Medtr8g089340, Medtr8g089360, Medtr8g090130, Medtr8g090210, Medtr8g090230, Medtr8g090270, Medtr8g090275, Medtr8g090285, Medtr8g091265, Medtr8g091275, Medtr8g092080, Medtr8g092190,
Medtr8g092650, Medtr8g093780, Medtr8g094290, Medtr8g095060, Medtr8g096050, Medtr8g096310, Medtr8g096320, Medtr8g098240, Medtr8g099090, Medtr8g099320, Medtr8g099730, Medtr8g099910, Medtr8g101640, Medtr8g102430, Medtr8g102860, Medtr8g103233, Medtr8g103500, Medtr8g105030, Medtr8g105790, Medtr8g105810, Medtr8g106670, Medtr8g107270, Medtr8g107360, Medtr8g107510, Medtr8g442650,
Medtr8g447340, Medtr8g461380, Medtr8g465310, Medtr8g467070, Medtr8g467180, Medtr8g467190, Medtr8g468330, Medtr8g469310, Medtr8g469470, Medtr8g469480

Channels (225):
Medtr7g110600, Medtr1g111250, Medtr3g091080, Medtr1g040475, Medtr2g018780, Medtr1g015000, Medtr1g106065, Medtr1g115175, Medtr4g130820, Medtr1g012850, Medtr7g023350, Medtr3g100280, Medtr4g059390, Medtr3g072830, Medtr7g103030, Medtr8g087710, Medtr8g446430, Medtr7g113930, Medtr1g115405, Medtr6g075410, Medtr5g019350, Medtr6g045087, Medtr5g027510, Medtr8g104110, Medtr1g064240,
Medtr3g063050, Medtr3g105330, Medtr5g063930, Medtr3g104940, Medtr3g105595, Medtr4g006630, Medtr1g017170, Medtr5g077770, Medtr4g049640, Medtr1g055050, Medtr7g066070, Medtr8g464570, Medtr7g096170, Medtr2g019530, Medtr6g084680, Medtr1g063370, Medtr8g015550, Medtr3g108320, Medtr7g069640, Medtr2g015280, Medtr4g116190, Medtr0710s0020, Medtr6g076060, Medtr3g103560, Medtr5g045590,
Medtr8g074970, Medtr5g091570, Medtr1g011755, Medtr1g076220, Medtr4g017820, Medtr1g077660, Medtr8g031000, Medtr7g088150, Medtr1g070385, Medtr5g079570, Medtr7g101880, Medtr3g107720, Medtr3g070210, Medtr1g095070, Medtr2g017590, Medtr5g091565, Medtr2g104940, Medtr4g075590, Medtr2g015310, Medtr2g088450, Medtr5g042560, Medtr4g064963, Medtr8g078170, Medtr3g106550, Medtr7g101190,
Medtr4g084880, Medtr3g008920, Medtr3g463730, Medtr8g031050, Medtr1g093280, Medtr4g094582, Medtr8g073210, Medtr0027s0220, Medtr6g477760, Medtr3g109030, Medtr7g117580, Medtr2g017660, Medtr7g010650, Medtr4g087925, Medtr1g115140, Medtr5g059900, Medtr1g036410, Medtr2g041220, Medtr1g079760, Medtr5g086610, Medtr2g028770, Medtr6g012870, Medtr8g074750, Medtr1g113850, Medtr4g082340,
Medtr1g077540, Medtr2g060360, Medtr2g460590, Medtr1g055015, Medtr4g113530, Medtr4g098610, Medtr1g021955, Medtr2g094270, Medtr1g040495, Medtr0018s0230, Medtr6g033010, Medtr2g010000, Medtr8g027755, Medtr3g104990, Medtr5g005240, Medtr6g045200, Medtr2g087288, Medtr5g095650, Medtr5g010150, Medtr4g098570, Medtr7g012260, Medtr4g051575, Medtr1g076330, Medtr4g132400, Medtr7g113340,
Medtr8g104130, Medtr5g076060, Medtr7g098930, Medtr1g077870, Medtr6g034030, Medtr4g133870, Medtr3g007470, Medtr1g089760, Medtr1g045550, Medtr3g115910, Medtr1g028370, Medtr4g132570, Medtr3g112530, Medtr2g015290, Medtr5g014310, Medtr1g076210, Medtr1g040590, Medtr5g060330, Medtr2g015270, Medtr6g075290, Medtr8g073490, Medtr8g098965, Medtr2g081110, Medtr3g118010, Medtr2g059120,
Medtr6g069040, Medtr4g006730, Medtr7g117310, Medtr2g017620, Medtr0549s0020, Medtr1g097840, Medtr2g005870, Medtr1g006490, Medtr8g094880, Medtr6g015325, Medtr4g058730, Medtr2g090380, Medtr1g115190, Medtr8g098970, Medtr2g087285, Medtr5g022670, Medtr4g075570, Medtr2g084565, Medtr8g075150, Medtr4g415300, Medtr8g071250, Medtr8g046440, Medtr4g065660, Medtr7g011610, Medtr8g095040,
Medtr8g094905, Medtr2g017610, Medtr7g085070, Medtr7g034605, Medtr8g031060, Medtr8g088670, Medtr2g088430, Medtr3g105610, Medtr8g098375, Medtr5g082070, Medtr4g063090, Medtr3g072840, Medtr2g006870, Medtr2g017570, Medtr8g087720, Medtr1g093370, Medtr5g007630, Medtr7g088310, Medtr7g094770, Medtr4g049340, Medtr5g059920, Medtr2g105270, Medtr4g065123, Medtr2g101370, Medtr6g075440,
Medtr5g012810, Medtr6g075390, Medtr7g106260, Medtr1g040455, Medtr7g094570, Medtr2g059110, Medtr5g024350, Medtr0018s0240, Medtr3g088875, Medtr4g101880, Medtr8g013680, Medtr1g077670, Medtr2g015260, Medtr7g115050, Medtr3g019070, Medtr8g104120, Medtr4g019870, Medtr8g028760, Medtr2091s0010, Medtr5g032090, Medtr1g006590, Medtr2g100150, Medtr3g100320, Medtr3g104920, Medtr2g094860

Porins (14):
Medtr7g009330, Medtr8g469150, Medtr4g128300, Medtr8g074720, Medtr4g134950, Medtr4g107840, Medtr1g053910, Medtr5g014110, Medtr5g015580, Medtr1g018205, Medtr1g022050, Medtr3g115990, Medtr2g041500, Medtr6g011390

MapMan bin: Solute transport
Identifier: 24
Child terms with annotated genes: Solute transport > primary active transport (250); Solute transport > carrier-mediated transport (1110); Solute transport > channels (225); Solute transport > porins (14)
